Fatty acid biosynthesis in Kibdelosporangium phytohabitans

Class: Lipid metabolism. Proteins placed by automatic annotation (unreviewed entries).

Member: beta-ketoacyl-[acyl-carrier-protein] synthase III (EC 2.3.1.180). Genes: fabH (AOZ06_04715, A0A0N9HP22), fabH (AOZ06_12525, A0A0N9HZG3)
  malonyl-[ACP] + acetyl-CoA + H(+) = 3-oxobutanoyl-[ACP] + CO2 + CoA [RHEA:12080]
Member: 3-oxoacyl-[acyl-carrier-protein] reductase (EC 1.1.1.100). Genes: AOZ06_20195 (A0A0N9HV70)
  a (3R)-hydroxyacyl-[ACP] + NADP(+) = a 3-oxoacyl-[ACP] + NADPH + H(+) [RHEA:17397]
Member: beta-ketoacyl-[acyl-carrier-protein] synthase I (EC 2.3.1.41); beta-ketoacyl-[acyl-carrier-protein] synthase II (EC 2.3.1.179). Genes: AOZ06_12515 (A0A0N9HVP3)
  a fatty acyl-[ACP] + malonyl-[ACP] + H(+) = a 3-oxoacyl-[ACP] + holo-[ACP] + CO2 [RHEA:22836]
  (9Z)-hexadecenoyl-[ACP] + malonyl-[ACP] + H(+) = 3-oxo-(11Z)-octadecenoyl-[ACP] + holo-[ACP] + CO2 [RHEA:55040]
Other members. Genes: AOZ06_18715 (A0A0N7F3H9), acpP (AOZ06_12520, A0A0N9HZ59)
